RNA processing > pre-mRNA splicing > U2-type-intron-specific major spliceosome > U4/U6 small nuclear ribonucleoprotein particle (snRNP) > protein factor (PRPF3)
Allium sativum, MapMan bin assignment (PLAZA 5.0)

Identifier: 16.2.1.3.1
Parent bin: RNA processing > pre-mRNA splicing > U2-type-intron-specific major spliceosome > U4/U6 small nuclear ribonucleoprotein particle (snRNP)

Genes assigned to this bin (2):
- Asa2G05131
- Asa2G01331
